Myo-inositol biosynthesis in Bacillus thermotolerans

Class: Polyol metabolism. Proteins placed by automatic annotation (unreviewed entries).

Sub-pathway: myo-inositol from D-glucose 6-phosphate
Step 2 of 2: inositol-phosphate phosphatase (EC 3.1.3.25). Genes: QY95_00068 (A0A0F5I9C5)
  a myo-inositol phosphate + H2O = myo-inositol + phosphate [RHEA:24056]
